A KEGG organism pathway
Organism: Chionomys nivalis (European snow vole) (Eukaryotes > Animals > Mammals > Rodents)
Derived from the reference map by orthology, which does not show that the pathway is active here.
Only part of this genome's gene assignments is listed here.

## Interactions and regulation (reference wiring, genes placed by orthology)
- Key: -> activation, -| inhibition, => induced expression, =| repressed expression, --- binding, -+- dissociation, ..> indirect effect, -/- lost interaction, ... state change.
- L-Glutamate -> Grm2/Grm3
- Grm2/Grm3 -> Gnai1/Gnai2/Gnai3
- Gnai1/Gnai2/Gnai3 -| Adcy5
- Adcy5 -> 3',5'-Cyclic AMP
- 3',5'-Cyclic AMP -> Prkaca/Prkacb
- Dopamine -> Drd1; Drd2
- Drd2 -> Gnai1/Gnai2/Gnai3
- Drd1 -> 130881613 [GNAS]
- 130881613 [GNAS] -> Adcy5
- Cocaine (USP) -| Slc6a3
- Prkaca/Prkacb -> Creb1 group (Creb1, Atf2, Atf4, Creb3l2, Creb3l1, Creb3, Creb3l4, Creb5, Atf6b, 130876082 [CREB3], 130876108 [CREB3])
- Creb1 group => Pdyn; Bdnf
- Gpsm1 -| Gnai1/Gnai2/Gnai3
- Rgs9 -| Gnai1/Gnai2/Gnai3
- Grin1 group (Grin1, Grin2a, Grin2c, Grin2d, Grin3b) --- Dlg4
- Cdk5r1 --- Cdk5
- Cdk5 -> Dlg4 (phosphorylation)
- the complex of Jun + Fosb => Gria2; Nfkb1/Rela; Cdk5

## Genes
- Maob (130867628): monoamine oxidase [K00274; EC 1.4.3.4]
- Maoa (130867798): monoamine oxidase [K00274; EC 1.4.3.4]
- Th (130880089): tyrosine 3-monooxygenase [K00501; EC 1.14.16.2]
- Ddc (130875819): aromatic-L-amino-acid/L-tryptophan decarboxylase [K01593; EC 4.1.1.28, 4.1.1.105]
- Cdk5 (130885934): cyclin-dependent kinase 5 [K02090; EC 2.7.11.22]
- Nfkb1 (130889425): nuclear factor NF-kappa-B p105 subunit [K02580]
- Drd1 (130885893): dopamine receptor D1 [K04144]
- Drd2 (130873085): dopamine receptor D2 [K04145]
- Prkaca (130863702): protein kinase A [K04345; EC 2.7.11.11]
- Prkacb (130889394): protein kinase A [K04345; EC 2.7.11.11]
- Bdnf (130881915): brain-derived neurotrophic factor [K04355]
- Atf4 (130888772): cyclic AMP-dependent transcription factor ATF-4 [K04374]
- Jun (130884233): transcription factor AP-1 [K04448]
- Atf2 (130864646): cyclic AMP-dependent transcription factor ATF-2 [K04450]
- Grm2 (130872959): metabotropic glutamate receptor 2 [K04605]
- Grm3 (130866734): metabotropic glutamate receptor 3 [K04606]
- Gnai1 (130866963): guanine nucleotide-binding protein G(i) subunit alpha [K04630]
- Gnai2 (130872781): guanine nucleotide-binding protein G(i) subunit alpha [K04630]
- Gnai3 (130890223): guanine nucleotide-binding protein G(i) subunit alpha [K04630]
- 130881613: guanine nucleotide-binding protein G(s) subunit alpha [K04632]
- Rela (130880360): transcription factor p65 [K04735]
- Slc6a3 (130887363): solute carrier family 6 (neurotransmitter transporter, dopamine) member 3 [K05036]
- Gria2 (130866022): glutamate receptor 2 [K05198]
- Grin1 (130864812): glutamate receptor ionotropic, NMDA 1 [K05208]
- Grin2a (130876900): glutamate receptor ionotropic, NMDA 2A [K05209]
- Grin2c (130876809): glutamate receptor ionotropic, NMDA 2C [K05211]
- Grin2d (130868909): glutamate receptor ionotropic, NMDA 2D [K05212]
- Grin3b (130875724): glutamate receptor ionotropic, NMDA 3B [K05214]
- Creb1 (130864321): cyclic AMP-responsive element-binding protein 1 [K05870]
- Adcy5 (130871078): adenylate cyclase 5 [K08045; EC 4.6.1.1]
- Slc18a1 (130862972): MFS transporter, DHA1 family, solute carrier family 18 (vesicular amine transporter), member A1/2 [K08155]
- Slc18a2 (130879832): MFS transporter, DHA1 family, solute carrier family 18 (vesicular amine transporter), member A1/2 [K08155]
- Fosb (130869849): protein FosB [K09029]
- Creb5 (130879277): cyclic AMP-responsive element-binding protein 5 [K09047]
- 130876082: cyclic AMP-responsive element-binding protein 3 [K09048]
- 130876108: cyclic AMP-responsive element-binding protein 3 [K09048]
- Creb3l2 (130879071): cyclic AMP-responsive element-binding protein 3 [K09048]
- Creb3l1 (130881356): cyclic AMP-responsive element-binding protein 3 [K09048]
- Creb3 (130888190): cyclic AMP-responsive element-binding protein 3 [K09048]
- Creb3l4 (130889670): cyclic AMP-responsive element-binding protein 3 [K09048]
- Atf6b (130862206): cyclic AMP-dependent transcription factor ATF-6 beta [K09049]
- Cdk5r1 (130878777): cyclin-dependent kinase 5 activator 1 [K11716]
- Dlg4 (130876987): discs large protein 4 [K11828]
- Rgs9 (130877379): regulator of G-protein signaling 9 [K13765]
- Gpsm1 (130864503): G-protein signaling modulator 1 [K15839]
- Pdyn (130881549): proenkephalin B (prodynorphin) [K15840]

This pathway is Cocaine addiction - Chionomys nivalis (European snow vole).
KEGG pathway cnl05030
Class: Human Diseases > Substance dependence
